Secondary metabolism > phenolics > flavonoid biosynthesis > polyketide/acetate pathway > enoyl-CoA hydratase (ECH)
Helianthus annuus, MapMan bin assignment (PLAZA 5.0)

Identifier: 9.2.2.1.1
Parent bin: Secondary metabolism > phenolics > flavonoid biosynthesis > polyketide/acetate pathway

Genes assigned to this bin (1):
- HanXRQChr08g0208981
